441162.11 (emmamglass/ProbioticsAndWomensHealth): Galactose metabolism
Organism: Burkholderia oklahomensis C6786
21 reactions and 19 genes.
The model file names no subsystems; reactions are grouped by the subsystem or pathway that their identifiers have in BiGG, VMH, KEGG or MetaCyc, so a group may be only a fragment of its pathway.
The model names genes by KEGG entries, such as tmb:Thimo_3138. These are probably homologs, not this organism's own genes.

1. 4-epimerase (rxn38829_c), EC 5.1.3.2
   UDP-glucose ⇌ UDP-galactose  (cytosol)
   Genes: tmb:Thimo_3138 or frn:F1C15_08370 or plv:ERIC2_c29000 or erf:FIU90_05980 or boc:BG90_2403 or rub:GBA63_06950 or parb:CJU94_01785

2. Lactose galactohydrolase (rxn35560_c), EC 3.2.1.108
   beta-Lactose + H2O ⇌ beta D-Galactose + ALPHA-D-GLUCOSE  (cytosol)
   Genes: asc:ASAC_1390 or lrs:PX52LOC_03356 or nar:Saro_2424

3. Melibiose Galactohydrolase (rxn15139_c), EC 3.2.1.22
   Melibiose + H2O ⇌ alpha-D-Galactose + ALPHA-D-GLUCOSE  (cytosol)
   Genes: bok:DM82_376

4. R06070 (rxn38342_c), EC 3.2.1.-, 3.2.1.22
   Melitose + H2O ⇌ Sucrose + alpha-D-Galactose  (cytosol)
   Genes: bok:DM82_376

5. Sucrose Alpha-Glucohydrolase (rxn33488_c), EC 3.2.1.10, 3.2.1.20, 3.2.1.26
   H2O + Sucrose ⇌ D-Fructose + ALPHA-D-GLUCOSE  (cytosol)
   Genes: dco:SAMEA4475696_1400

6. R03634 (rxn38341_c), EC 3.2.1.22
   Stachyose + H2O ⇌ Melitose + alpha-D-Galactose  (cytosol)
   Genes: bok:DM82_376

7. Protein-N(Pai)-Phosphohistidine:D-Galactosamine N(Pai)-Phosphotransferase (rxn11879_c), EC 2.7.1.69
   D-Chondrosamine + Protein N-pros-phosphohistidine ⇌ D-Galactosamine 6-phosphate + Protein histidine  (cytosol)
   Genes: ppe:PEPE_0171

8. CTP:D-Tagatose 6-phosphate 1-phosphotransferase (rxn32803_c), EC 2.7.1.11
   D-Tagatose 6-phosphate + CTP ⇌ D-Tagatose 1,6-biphosphate + H+ + CDP  (cytosol)
   Genes: boc:BG90_4418

9. ITP:D-Tagatose 6-phosphate 1-phosphotransferase (rxn32571_c), EC 2.7.1.11
   ITP + D-Tagatose 6-phosphate ⇌ H+ + IDP + D-Tagatose 1,6-biphosphate  (cytosol)
   Genes: boc:BG90_4418

10. UTP:D-Tagatose 6-phosphate 1-phosphotransferase (rxn32492_c), EC 2.7.1.11
   UTP + D-Tagatose 6-phosphate ⇌ UDP + H+ + D-Tagatose 1,6-biphosphate  (cytosol)
   Genes: boc:BG90_4418

11. ATP:D-tagatose-6-phosphate 1-phosphotransferase (rxn33087_c), EC 2.7.1.11, 2.7.1.144, 2.7.1.56
   ATP + D-Tagatose 6-phosphate ⇌ ADP + H+ + D-Tagatose 1,6-biphosphate  (cytosol)
   Genes: boc:BG90_4418

12. D-Tagatose 1,6-Bisphosphate D-Glyceraldehyde-3-Phosphate-Lyase (Glycerone-Phosphate-Forming) (rxn00787_c), EC 4.1.2.40
   D-Tagatose 1,6-biphosphate ⇌ Glycerone-phosphate + Glyceraldehyde3-phosphate  (cytosol)
   Genes: boc:BG90_804

13. 2-Dehydro-3-Deoxy-D-Galactonate-6-Phosphate D-Glyceraldehyde-3-Phosphate-Lyase (Pyruvate-Forming) (rxn00783_c), EC 4.1.2.21, 4.1.2.55
   2-Dehydro-3-deoxy-D-galactonate 6-phosphate ⇌ Pyruvate + Glyceraldehyde3-phosphate  (cytosol)
   Genes: boc:BG90_2100

14. Manninotriose Galactohydrolase (rxn34778_c), EC 3.2.1.22
   Manninotriose + H2O ⇌ Galactose + Melibiose  (cytosol)
   Genes: bok:DM82_376

15. Galactose Oxidase (rxn34771_c), EC 1.1.3.9
   O2 + Galactose + H2O → D-Galactonate + H2O2 + H+  (cytosol)
   Genes: jaj:EKL02_09825

16. D-Galactonate hydro-lyase (rxn02173_c), EC 4.2.1.6
   D-Galactonate → 2-Dehydro-3-deoxy-D-galactonate + H2O  (cytosol)
   Genes: bok:DM82_129

17. ATP:2-dehydro-3-deoxy-galactonokinase (rxn02429_c), EC 2.7.1.178, 2.7.1.58
   2-Dehydro-3-deoxy-D-galactonate + ATP ⇌ ADP + H+ + 2-Dehydro-3-deoxy-D-galactonate 6-phosphate  (cytosol)
   Genes: bok:DM82_2634

18. Galactosylglycerol Galactohydrolase (rxn34772_c), EC 3.2.1.22
   Galactosylglycerol + H2O ⇌ Glycerol + Galactose  (cytosol)
   Genes: bok:DM82_376

19. Melibiitol Galactohydrolase (rxn34777_c), EC 3.2.1.22
   Melibiitol + H2O ⇌ Galactose + Sorbitol  (cytosol)
   Genes: bok:DM82_376

20. Epimelibiose Galactohydrolase (rxn34769_c), EC 3.2.1.22
   Epimelibiose + H2O ⇌ D-Mannose + Galactose  (cytosol)
   Genes: bok:DM82_376

21. 3-O-Alpha-D-Galactosyl-1D-Myo-Inositol Galactohydrolase (rxn34779_c), EC 3.2.1.22
   Galactinol + H2O ⇌ Galactose + L-Inositol  (cytosol)
   Genes: bok:DM82_376

Genes: jaj:EKL02_09825, bok:DM82_2634, tmb:Thimo_3138, frn:F1C15_08370, plv:ERIC2_c29000, erf:FIU90_05980, boc:BG90_2403, rub:GBA63_06950, parb:CJU94_01785, asc:ASAC_1390, lrs:PX52LOC_03356, nar:Saro_2424, ppe:PEPE_0171, boc:BG90_4418, bok:DM82_129, bok:DM82_376, boc:BG90_2100, boc:BG90_804, dco:SAMEA4475696_1400